Organism: Microbulbifer agarilyticus. Proteins placed by automatic annotation (unreviewed entries).

Sub-pathway: FMN from riboflavin (ATP route)
Step 1 of 1: riboflavin kinase (EC 2.7.1.26); FAD synthase (EC 2.7.7.2). Genes: Mag101_14495 (A0A1Q2M7J8)
  riboflavin + ATP = FMN + ADP + H(+) [RHEA:14357]
  FMN + ATP + H(+) = FAD + diphosphate [RHEA:17237]

Pathway: FMN biosynthesis (cofactor biosynthesis) in Microbulbifer agarilyticus.
